Prephenate biosynthesis in Fibroporia radiculosa

Class: Metabolic intermediate biosynthesis. Proteins placed by automatic annotation (unreviewed entries).

Sub-pathway: prephenate from chorismate
Step 1 of 1: chorismate mutase (EC 5.4.99.5). Genes: FIBRA_02689 (J4I971)
  chorismate = prephenate [RHEA:13897]
